Target: Klrg1
Organism: Mus musculus (translated from human by orthology)
Identifier: O88713
Protein name: Killer cell lectin-like receptor subfamily G member 1

Regulation collected from pathway and interaction resources:
1. Cdh1 acts on Klrg1 [CellChatDB, CellPhoneDB, CellTalkDB, Fantom5, HINT, ICELLNET, STRING, connectomeDB2020, iTALK; PMID 19604491, 16904340]
2. Signalling regulators without a cited paper, each activates Klrg1: Fcer1a, Fcer1g, Lyn, Ms4a2, Syk [Wang]
3. Foxp3 (Forkhead box protein P3) regulates transcription of Klrg1 [HTRIdb; PMID 20554955]
4. Binding partners, no direction known: Leprotl1 [HPRD, HuRI, IntAct, SPIKE; PMID 16189514, 32296183]